A KEGG organism pathway
Organism: Aureimonas sp. SA4125 (Prokaryotes > Bacteria > Alphaproteobacteria > Aureimonas)
Projected from a reference pathway through KEGG orthologs, so not all of it need apply to this organism.

## Reactions
* Lactoyl-CoA => (S)-Lactate. Lactoyl-CoA + Acetate <=> (S)-Lactate + Acetyl-CoA (R05508, EC 2.8.3.1). Catalysed by propionate CoA-transferase: Sa4125_40300.
* Acrylonitrile => Acrylamide. Acrylamide <=> Acrylonitrile + H2O (R05379, EC 4.2.1.84). Catalysed by nitrile hydratase subunit alpha: Sa4125_30590; nitrile hydratase subunit beta: Sa4125_30580.
* Acrylamide => Acrylic acid. Acrylic acid + Ammonia <=> Acrylamide + H2O (R05551, EC 3.5.1.4). Catalysed by amidase: Sa4125_16640, Sa4125_27260, amiD (Sa4125_27270).
* Phenylacetonitrile => 2-Phenylacetamide. Phenylacetonitrile + H2O <=> 2-Phenylacetamide (R07854, EC 4.2.1.84). Catalysed by nitrile hydratase subunit alpha: Sa4125_30590; nitrile hydratase subunit beta: Sa4125_30580.
* 2-Phenylacetamide => Phenylacetic acid. 2-Phenylacetamide + H2O <=> Phenylacetic acid + Ammonia (R02540, EC 3.5.1.4). Catalysed by amidase: Sa4125_16640, Sa4125_27260, amiD.

Name of this pathway: Styrene degradation - Aureimonas sp. SA4125
KEGG pathway auz00643
Class: Metabolism > Xenobiotics biodegradation and metabolism
